Entner-Doudoroff pathway in Rubellimicrobium thermophilum DSM 16684

Class: Carbohydrate metabolism. Proteins placed by automatic annotation (unreviewed entries).

Member: phosphogluconate dehydratase (EC 4.2.1.12). Genes: edd (ruthe_00808, S9R5G5)
  6-phospho-D-gluconate = 2-dehydro-3-deoxy-6-phospho-D-gluconate + H2O [RHEA:17277]
